One subsystem of Gut microbiome atlas model msp_0415, a genome-scale metabolic model of Coprobacter sp. CIM:MAG 570 (metagenomic species pangenome msp_0415): 14 reactions.
The model file names no subsystems; reactions are grouped by the subsystem or pathway that their identifiers have in BiGG, VMH, KEGG or MetaCyc, so a group may be only a fragment of its pathway.

reaction | equation | compartment | EC | gene rule | PMID
rxn00735 | NADH + CO2 + 2-Oxobutyrate <=> NAD + D-erythro-3-Methylmalate | cytosol | 1.1.1.85 | - | -
rxn02751 | H2O + Citraconate <=> D-erythro-3-Methylmalate | cytosol | - | - | -
L-Valine:pyruvate aminotransferase | Pyruvate + L-Valine <=> L-Alanine + 3-Methyl-2-oxobutanoate | cytosol | 2.6.1.66 | - | -
3-Carboxy-3-hydroxy-4-methylpentanoate 3-methyl-2-oxobutanoate-lyase | H2O + Acetyl-CoA + 3-Methyl-2-oxobutanoate => CoA + H+ + 2-Isopropylmalate | cytosol | 2.3.3.13, 4.1.3.12 | - | -
2-Isopropylmalate hydro-lyase | 2-Isopropylmalate <=> H2O + 2-Isopropylmaleate | cytosol | 4.2.1.33 | - | -
3-Isopropylmalate hydro-lyase | 3-Isopropylmalate <=> H2O + 2-Isopropylmaleate | cytosol | 4.2.1.33 | - | -
3-Isopropylmalate:NAD+ oxidoreductase | NAD + 3-Isopropylmalate <=> NADH + H+ + 2-isopropyl-3-oxosuccinate | cytosol | 1.1.1.85 | - | -
(R)-2,3-Dihydroxy-3-methylbutanoate:NADP+ oxidoreductase | NADPH + H+ + 2-Oxo-3-hydroxyisovalerate => NADP + 2,3-Dihydroxy-isovalerate | cytosol | 1.1.1.86 | - | -
rxn05109 | H2O + Pyruvate + Acetyl-CoA => CoA + H+ + D-Citramalate | cytosol | 2.3.3.-, 2.3.1.182 | - | -
(R)-2-Methylmalate hydro-lyase | D-Citramalate <=> H2O + Citraconate | cytosol | 4.2.1.35 | - | -
2-aceto-2-hydroxybutanoate synthase | Pyruvate + H+ + 2-Oxobutyrate => CO2 + 2-Aceto-2-hydroxybutanoate | cytosol | 4.1.3.18 | - | -
(S)-2-Aceto-2-hydroxybutanoate:NADP+ oxidoreductase (isomerizing) | 2-Aceto-2-hydroxybutanoate <=> (R)-3-Hydroxy-3-methyl-2-oxopentanoate | cytosol | 1.1.1.86, 5.4.99.3 | - | -
(R)-2,3-Dihydroxy-3-methylpentanoate:NADP+ oxidoreductase | NADPH + H+ + (R)-3-Hydroxy-3-methyl-2-oxopentanoate => NADP + 2,3-Dihydroxy-3-methylvalerate | cytosol | 1.1.1.86 | - | -
(R)-2,3-Dihydroxy-3-methylpentanoate hydro-lyase | 2,3-Dihydroxy-3-methylvalerate => H2O + 3MOP | cytosol | 4.2.1.9 | - | -

Subsystem: Valine, leucine and isoleucine biosynthesis